MapMan bin: RNA processing > organelle machinery > RNA modification > C-to-U RNA editing > PPR-type RNA editing factor activities > RNA editing factor (CLB19)
Species: Chenopodium quinoa
Database: MapMan bin assignment (PLAZA 5.0)
Identifier: 16.11.3.3.4.41
Parent bin: RNA processing > organelle machinery > RNA modification > C-to-U RNA editing > PPR-type RNA editing factor activities

Genes assigned to this bin (2):
- LOC110683577 (pentatricopeptide repeat-containing protein At1g05750, chloroplastic-like)
- LOC110688158 (pentatricopeptide repeat-containing protein At1g05750, chloroplastic-like)
